Acetyl-CoA biosynthesis in Staphylococcus aureus subsp. aureus NCTC 8325

Class: Metabolic intermediate biosynthesis. Proteins placed by automatic annotation (unreviewed entries).

Sub-pathway: acetyl-CoA from acetate
Step 2 of 2: phosphate acetyltransferase (EC 2.3.1.8). Genes: SAOUHSC_00574 (Q2G0J0)
  acetyl-CoA + phosphate = acetyl phosphate + CoA [RHEA:19521]
